Organism: Nitrospira defluvii. Proteins placed by automatic annotation (unreviewed entries).

Member: anhydro-N-acetylmuramic acid kinase (EC 2.7.1.170). Genes: anmK (NIDE0386, D8PAA5)
  1,6-anhydro-N-acetyl-beta-muramate + ATP + H2O = N-acetyl-D-muramate 6-phosphate + ADP + H(+) [RHEA:24952]

Pathway: peptidoglycan recycling (cell wall biogenesis) in Nitrospira defluvii.
